Pathway: Aminobenzoate degradation - Thauera aromatica
KEGG pathway tak00627
Organism: Thauera aromatica (Prokaryotes > Bacteria > Betaproteobacteria > Thauera)
The steps and any description are KEGG's general ones. This genome's genes are matched to them by orthology.
Class: Metabolism > Xenobiotics biodegradation and metabolism

Reactions:
Anthraniloyl-CoA => 2-Amino-5-oxocyclohex-1-enecarbonyl-CoA. Anthraniloyl-CoA + Oxygen + 2 NADH + 2 H+ <=> 2-Amino-5-oxocyclohex-1-enecarbonyl-CoA + H2O + 2 NAD+ (R03998, EC 1.14.13.40). Catalysed by anthraniloyl-CoA monooxygenase: Tharo_2558.
Anthraniloyl-CoA => 2-Amino-5-oxocyclohex-1-enecarbonyl-CoA. Anthraniloyl-CoA + Oxygen + 2 NADPH + 2 H+ <=> 2-Amino-5-oxocyclohex-1-enecarbonyl-CoA + H2O + 2 NADP+ (R03999, EC 1.14.13.40). Catalysed by anthraniloyl-CoA monooxygenase: Tharo_2558.
4-Hydroxybenzoate => 4-Hydroxybenzoyl-CoA. ATP + 4-Hydroxybenzoate + CoA <=> AMP + Diphosphate + 4-Hydroxybenzoyl-CoA (R01300, EC 6.2.1.27). Catalysed by 3-hydroxybenzoate/4-hydroxybenzoate---CoA ligase: Tharo_1872.
4-Hydroxybenzoyl-CoA => Benzoyl-CoA. 4-Hydroxybenzoyl-CoA + Reduced ferredoxin <=> Benzoyl-CoA + Oxidized ferredoxin + H2O (R05316, EC 1.1.7.1). Catalysed by 4-hydroxybenzoyl-CoA reductase subunit gamma: Tharo_1515; 4-hydroxybenzoyl-CoA reductase subunit alpha: Tharo_1514; 4-hydroxybenzoyl-CoA reductase subunit beta: Tharo_1513.
Benzoate => Benzoyl-CoA. ATP + Benzoate + CoA <=> AMP + Diphosphate + Benzoyl-CoA (R01422, EC 6.2.1.25). Catalysed by benzoate-CoA ligase: Tharo_1132, Tharo_1138.
Vanillate => 3,4-Dihydroxybenzoate. Vanillate + Oxygen + NADH + H+ <=> 3,4-Dihydroxybenzoate + NAD+ + H2O + Formaldehyde (R05274, EC 1.14.13.82). Catalysed by vanillate monooxygenase: Tharo_2222; vanillate monooxygenase ferredoxin subunit: Tharo_2223.
3,4-Dihydroxybenzoate => 4-Carboxy-2-hydroxymuconate semialdehyde. 3,4-Dihydroxybenzoate + Oxygen <=> 4-Carboxy-2-hydroxymuconate semialdehyde (R01632, EC 1.13.11.8). Catalysed by protocatechuate 4,5-dioxygenase, alpha chain: Tharo_1102; protocatechuate 4,5-dioxygenase, beta chain: Tharo_1103.
4-Hydroxybenzaldehyde => 4-Hydroxybenzoate. 4-Hydroxybenzaldehyde + NAD+ + H2O <=> 4-Hydroxybenzoate + NADH + H+ (R01293, EC 1.2.1.28). Catalysed by benzaldehyde dehydrogenase (NAD): Tharo_2940, Tharo_2908.
(S)-4-Hydroxymandelate => 4-Hydroxyphenylglyoxylate. (S)-4-Hydroxymandelate + Acceptor <=> 4-Hydroxyphenylglyoxylate + Reduced acceptor (R04160, EC 1.1.99.31). Catalysed by (S)-mandelate dehydrogenase: Tharo_3014, Tharo_0088.
(S)-Mandelate => alpha-Oxo-benzeneacetic acid. (S)-Mandelate + FMN <=> alpha-Oxo-benzeneacetic acid + Reduced FMN (R07664, EC 1.1.99.31). Catalysed by (S)-mandelate dehydrogenase: Tharo_3014, Tharo_0088.
Benzaldehyde => Benzoate. Benzaldehyde + NAD+ + H2O <=> Benzoate + NADH + H+ (R01419, EC 1.2.1.28). Catalysed by benzaldehyde dehydrogenase (NAD): Tharo_2940, Tharo_2908.
Phenol => 4-Hydroxybenzoate. 4-Hydroxybenzoate <=> Phenol + CO2 (R01238, EC 4.1.1.61). Catalysed by flavin prenyltransferase: Tharo_2539, Tharo_2782.
Phenol => Phenolic phosphate. Phenol + ATP + H2O <=> Phenolic phosphate + AMP + Orthophosphate (R05625, EC 2.7.1.238). Catalysed by phenol phosphorylase subunit alpha: Tharo_2774; phenol phosphorylase subunit beta: Tharo_2775; phenol phosphorylase subunit delta gamma: Tharo_2776.
Phenolic phosphate => 4-Hydroxybenzoate. Phenolic phosphate + CO2 + H2O <=> 4-Hydroxybenzoate + Orthophosphate (R05603, EC 4.1.1.123). Catalysed by phenyl-phosphate phosphatase/carboxylase subunit alpha: Tharo_2779; phenyl-phosphate phosphatase/carboxylase subunit beta: Tharo_2777; phenyl-phosphate phosphatase/carboxylase subunit gamma: Tharo_2780; phenyl-phosphate phosphatase/carboxylase subunit delta: Tharo_2778.
Crotonoyl-CoA => (S)-3-Hydroxybutanoyl-CoA. (S)-3-Hydroxybutanoyl-CoA <=> Crotonoyl-CoA + H2O (R03026, EC 4.2.1.17). Catalysed by enoyl-CoA hydratase: Tharo_0611, Tharo_1871.
3-O-Methylgallate => 2-Pyrone-4,6-dicarboxylate. 3-O-Methylgallate + Oxygen <=> 2-Pyrone-4,6-dicarboxylate + Methanol (R04280, EC 1.13.11.8). Catalysed by protocatechuate 4,5-dioxygenase, alpha chain: Tharo_1102; protocatechuate 4,5-dioxygenase, beta chain: Tharo_1103.
2-Pyrone-4,6-dicarboxylate => (1E)-4-Oxobut-1-ene-1,2,4-tricarboxylate. 2-Pyrone-4,6-dicarboxylate + H2O <=> (1E)-4-Oxobut-1-ene-1,2,4-tricarboxylate (R04277, EC 3.1.1.57). Catalysed by 2-pyrone-4,6-dicarboxylate lactonase: Tharo_1101.
Gallate => (1E)-4-Oxobut-1-ene-1,2,4-tricarboxylate. Gallate + Oxygen <=> (1E)-4-Oxobut-1-ene-1,2,4-tricarboxylate (R09565, EC 1.13.11.8). Catalysed by protocatechuate 4,5-dioxygenase, alpha chain: Tharo_1102; protocatechuate 4,5-dioxygenase, beta chain: Tharo_1103.
3-O-Methylgallate => 4-Carboxy-2-hydroxy-6-methoxy-6-oxohexa-2,4-dienoate. 3-O-Methylgallate + Oxygen <=> 4-Carboxy-2-hydroxy-6-methoxy-6-oxohexa-2,4-dienoate (R09272, EC 1.13.11.8). Catalysed by protocatechuate 4,5-dioxygenase, alpha chain: Tharo_1102; protocatechuate 4,5-dioxygenase, beta chain: Tharo_1103.
2-Hydroxy-2-hydropyrone-4,6-dicarboxylate + NAD+ <=> 2-Pyrone-4,6-dicarboxylate + NADH + H+ (R04278, EC 1.1.1.312). Catalysed by 2-hydroxy-4-carboxymuconate semialdehyde hemiacetal dehydrogenase: Tharo_1104.
2-Hydroxy-2-hydropyrone-4,6-dicarboxylate + NADP+ <=> 2-Pyrone-4,6-dicarboxylate + NADPH + H+ (R04279, EC 1.1.1.312). Catalysed by 2-hydroxy-4-carboxymuconate semialdehyde hemiacetal dehydrogenase: Tharo_1104.

Compounds on the reference map, across all species:
Catechol; Anthranilate; Phenol; 4-Hydroxybenzoate; Benzoate; 2,3-Dihydroxybenzoate; 3,4-Dihydroxybenzoate; Benzaldehyde; Aniline; p-Benzoquinone; Benzoyl-CoA; Hydroquinone; 4-Aminobenzoate; 3-Hydroxyanthranilate; 4-Hydroxybenzaldehyde; 4-Hydroxy-3-methoxy-benzaldehyde; 4-Nitrophenol; Crotonoyl-CoA; 1,2,3-Trihydroxybenzene; (S)-3-Hydroxybutanoyl-CoA; Gallate; o-Methoxyphenol; (R)-Mandelate; (S)-Mandelate; 2-Aminophenol; alpha-Oxo-benzeneacetic acid; Phloroglucinol; 2-Maleylacetate; 4-Nitrocatechol; Anthraniloyl-CoA; 4-Hydroxyaniline; Hydroxylaminobenzene; Phenolic phosphate; Benzene-1,2,4-triol; 4-Hydroxybenzoyl-CoA; (S)-4-Hydroxymandelate; 4-Nitrophenyl phosphate; 4-Hydroxyphenylglyoxylate; 2-Pyrone-4,6-dicarboxylate; 2-Aminomuconate semialdehyde; (1E)-4-Oxobut-1-ene-1,2,4-tricarboxylate; 4-Carboxy-2-hydroxymuconate semialdehyde; 2-Amino-5-oxocyclohex-1-enecarbonyl-CoA; 3-O-Methylgallate; Benzoyl phosphate; Vanillyl alcohol; 4-Aminobenzenesulfonate; Terephthalate; Parathion; Aminoparathion; Paraoxon; Diethylthiophosphoric acid; Diethylphosphoric acid; Vanillate; 4-Carboxy-4'-sulfoazobenzene; 4-Sulfocatechol; 3-Sulfomuconate; 4-Sulfolactone; Dihydrophloroglucinol; Nitrobenzene; Nitrosobenzene; 2-Hydroxy-1,4-benzoquinone; (R)-Mandelamide; 1,4-Cyclohexanedione; Benzonitrile; Benzamide; Syringic acid; 3-Nitrophenol; 3-Hydroxyaminophenol; Aminohydroquinone; Phenylboronic acid; o-Nitrobenzoate; o-Hydroxylaminobenzoate; Cyclopropanecarboxylate; Cyclopropanecarboxyl-CoA; 3-Hydroxy-5-oxohexanoate; 3-Hydroxy-5-oxohexanoyl-CoA; Thiobenzamide; Thiobenzamide S-oxide; Thiobenzamide S,S-dioxide; 5-Carboxyvanillic acid; 4-Carboxy-2-hydroxy-6-methoxy-6-oxohexa-2,4-dienoate; 5,5'-Dehydrodivanillate; 2,2',3-Trihydroxy-3'-methoxy-5,5'-dicarboxybiphenyl; 4-[2-(5-Carboxy-2-hydroxy-3-methoxyphenyl)-2-oxoethylidene]-2-hydroxy-2-pentenedioate; 4-Aminocatechol

Related pathways:
Benzoate degradation; Tryptophan metabolism
